Pyridoxal 5'-phosphate biosynthesis in Microbacterium schleiferi

Class: Cofactor biosynthesis. Proteins placed by automatic annotation (unreviewed entries).

Member: pyridoxal 5'-phosphate synthase (glutamine hydrolyzing) (EC 4.3.3.6); glutaminase (EC 3.5.1.2). Genes: pdxT (IT882_07720, A0A7S8MZF9)
  aldehydo-D-ribose 5-phosphate + D-glyceraldehyde 3-phosphate + L-glutamine = pyridoxal 5'-phosphate + L-glutamate + phosphate + 3 H2O + H(+) [RHEA:31507]
  L-glutamine + H2O = L-glutamate + NH4(+) [RHEA:15889]
